Organism: Digitaria exilis
Source: MapMan bin assignment (PLAZA 5.0)

Protein (2):
Dexi5A01G0030560 Dexi5B01G0030860

TON1-TRM-PP2A (TTP) band formation complex (15):
Dexi8B01G0000080, Dexi3B01G0000080, Dexi3A01G0000140, Dexi8A01G0000080, Dexi2B01G0012440, Dexi2B01G0031290, DexiUA01G0007250, Dexi2A01G0013290, Dexi6A01G0000050, DexiUA01G0009840, Dexi2B01G0012130, Dexi3A01G0011470, Dexi2A01G0032530, Dexi3B01G0011550, Dexi2A01G0012990

Mitosis division plane protein (3):
Dexi7B01G0007320, Dexi7A01G0006410, Dexi1A01G0013490

Orientation regulator (5):
Dexi1B01G0019200 Dexi7A01G0011980 Dexi1A01G0020520 Dexi1A01G0031360 Dexi1B01G0030310

Motor protein (3):
Dexi2B01G0000300, Dexi7A01G0019780, Dexi7B01G0020540

MapMan bin: Cell cycle organisation > cytokinesis > preprophase microtubule organization
Identifier: 13.4.1
Parent bin: Cell cycle organisation > cytokinesis
Child terms with annotated genes: Cell cycle organisation > cytokinesis > preprophase microtubule organization > microtubule-associated protein (MOR1) (2); Cell cycle organisation > cytokinesis > preprophase microtubule organization > TON1-TRM-PP2A (TTP) preprophase band formation complex (15); Cell cycle organisation > cytokinesis > preprophase microtubule organization > mitosis division plane protein (TAN1) (3); Cell cycle organisation > cytokinesis > preprophase microtubule organization > microtubule orientation regulator (CLASP) (5); Cell cycle organisation > cytokinesis > preprophase microtubule organization > microtubule-based motor protein (Kinesin-14) (3)
